# Pentose phosphate pathway - Acinetobacter towneri
KEGG pathway atg00030
Organism: Acinetobacter towneri (Prokaryotes > Bacteria > other Gammaproteobacteria > Acinetobacter)
Derived from the reference map by orthology, which does not show that the pathway is active here.
Class: Metabolism > Carbohydrate metabolism

The pentose phosphate pathway is a process of glucose turnover that produces NADPH as reducing equivalents and pentoses as essential parts of nucleotides. There are two different phases in the pathway. One is irreversible oxidative phase in which glucose-6P is converted to ribulose-5P by oxidative decarboxylation, and NADPH is generated. The other is reversible non-oxidative phase in which phosphorylated sugars are interconverted to generate xylulose-5P, ribulose-5P, and ribose-5P. Phosphoribosyl pyrophosphate (PRPP) formed from ribose-5P is an activated compound used in the biosynthesis of histidine and purine/pyrimidine nucleotides. This pathway map also shows the Entner-Doudoroff pathway where 6-P-gluconate is dehydrated and then cleaved into pyruvate and glyceraldehyde-3P.

## Pentose phosphate pathway, non-oxidative phase, fructose-6P => ribose-5P (module M00007, complete in this genome)
1. D-Fructose 6-phosphate + D-Glyceraldehyde 3-phosphate <=> D-Erythrose 4-phosphate + D-Xylulose 5-phosphate (R01067, EC 2.2.1.1). Catalysed by transketolase: tkt (J4G44_07810).
2. D-Erythrose 4-phosphate + D-Fructose 6-phosphate <=> Sedoheptulose 7-phosphate + D-Glyceraldehyde 3-phosphate. Sedoheptulose 7-phosphate + D-Glyceraldehyde 3-phosphate <=> D-Erythrose 4-phosphate + D-Fructose 6-phosphate (R08575, EC 2.2.1.2). Catalysed by transaldolase: tal (J4G44_09560).
3. Sedoheptulose 7-phosphate + D-Glyceraldehyde 3-phosphate <=> D-Ribose 5-phosphate + D-Xylulose 5-phosphate (R01641, EC 2.2.1.1). Catalysed by transketolase: tkt.
4. D-Xylulose 5-phosphate <=> D-Ribulose 5-phosphate. D-Ribulose 5-phosphate <=> D-Xylulose 5-phosphate (R01529, EC 5.1.3.1). Catalysed by ribulose-phosphate 3-epimerase: rpe (J4G44_12170).
5. D-Ribulose 5-phosphate <=> D-Ribose 5-phosphate. D-Ribose 5-phosphate <=> D-Ribulose 5-phosphate (R01056, EC 5.3.1.6). Catalysed by ribose 5-phosphate isomerase A: rpiA (J4G44_09140).

## Pentose phosphate pathway (Pentose phosphate cycle) (module M00004, partly present)
1. beta-D-Glucose 6-phosphate => D-Glucono-1,5-lactone 6-phosphate. Reaction R02736 or R10907. No gene is listed for this step.
2. D-Glucono-1,5-lactone 6-phosphate => 6-Phospho-D-gluconate. Reaction R02035. No gene is listed for this step.
3. 6-Phospho-D-gluconate => D-Ribulose 5-phosphate. Reaction R01528 or R10221. No gene is listed for this step.
4. D-Ribulose 5-phosphate <=> D-Xylulose 5-phosphate. Reaction R01529 (rpe), as in step 4 of module M00007.
5. From the product of step 3: D-Ribulose 5-phosphate <=> D-Ribose 5-phosphate. Reaction R01056 (rpiA), as in step 5 of module M00007.
6. D-Ribose 5-phosphate + D-Xylulose 5-phosphate <=> Sedoheptulose 7-phosphate + D-Glyceraldehyde 3-phosphate. Reaction R01641 (tkt), as in step 3 of module M00007.
7. Sedoheptulose 7-phosphate + D-Glyceraldehyde 3-phosphate <=> D-Erythrose 4-phosphate + D-Fructose 6-phosphate. Reaction R08575 (tal), as in step 2 of module M00007.
8. D-Erythrose 4-phosphate + D-Xylulose 5-phosphate <=> D-Fructose 6-phosphate + D-Glyceraldehyde 3-phosphate. Reaction R01067 (tkt), as in step 1 of module M00007.
9. D-Fructose 6-phosphate <=> alpha-D-Glucose 6-phosphate. alpha-D-Glucose 6-phosphate <=> D-Fructose 6-phosphate (R13199, EC 5.3.1.9). Catalysed by glucose-6-phosphate isomerase: pgi (J4G44_02905).
10. alpha-D-Glucose 6-phosphate <=> beta-D-Glucose 6-phosphate (R02739, EC 5.3.1.9). Catalysed by glucose-6-phosphate isomerase: pgi.

## Further reactions
- D-Fructose 1,6-bisphosphate <=> D-Glyceraldehyde 3-phosphate. D-Fructose 1,6-bisphosphate <=> Glycerone phosphate + D-Glyceraldehyde 3-phosphate (R01068, EC 4.1.2.13). Catalysed by fructose-bisphosphate aldolase, class II: J4G44_09435.
- D-Ribose 5-phosphate <=> 5-Phospho-alpha-D-ribose 1-diphosphate. ATP + D-Ribose 5-phosphate <=> AMP + 5-Phospho-alpha-D-ribose 1-diphosphate (R01049, EC 2.7.6.1). Catalysed by ribose-phosphate pyrophosphokinase: J4G44_05770.
- D-Fructose 1,6-bisphosphate => D-Fructose 6-phosphate. D-Fructose 1,6-bisphosphate + H2O <=> D-Fructose 6-phosphate + Orthophosphate (R00762, EC 3.1.3.11). Catalysed by fructose-1,6-bisphosphatase I: J4G44_06740.
- alpha-D-Glucose 6-phosphate <=> beta-D-Fructose 6-phosphate (R02740, EC 5.3.1.9). Catalysed by glucose-6-phosphate isomerase: pgi.
- D-Gluconic acid <=> 2-Keto-D-gluconic acid. D-Gluconic acid + NADP+ <=> 2-Keto-D-gluconic acid + NADPH + H+ (R01739, EC 1.1.1.215). Catalysed by glyoxylate/hydroxypyruvate/2-ketogluconate reductase: J4G44_07545.
- alpha-D-Ribose 1-phosphate <=> D-Ribose 5-phosphate (R01057, EC 5.4.2.2). Catalysed by phosphomannomutase / phosphoglucomutase: J4G44_12005.

## Modules complete in this genome
- PRPP biosynthesis, ribose-5P => PRPP (M00005)
- Pentose phosphate pathway, non-oxidative phase, fructose-6P => ribose-5P (M00007)
